IMP biosynthesis via de novo pathway in Thermococcus radiotolerans

Class: Purine metabolism. Proteins placed by automatic annotation (unreviewed entries).

Sub-pathway: N(1)-(5-phospho-D-ribosyl)glycinamide from 5-phospho-alpha-D-ribose 1-diphosphate
Step 1 of 2: amidophosphoribosyltransferase (EC 2.4.2.14). Genes: purF (A3L10_09790, A0A2Z2N4A2)
  5-phospho-beta-D-ribosylamine + L-glutamate + diphosphate = 5-phospho-alpha-D-ribose 1-diphosphate + L-glutamine + H2O [RHEA:14905]
Step 2 of 2: phosphoribosylamine--glycine ligase (EC 6.3.4.13). Genes: purD (A3L10_09815, A0A2Z2N032)
  5-phospho-beta-D-ribosylamine + glycine + ATP = N(1)-(5-phospho-beta-D-ribosyl)glycinamide + ADP + phosphate + H(+) [RHEA:17453]

Sub-pathway: N(2)-formyl-N(1)-(5-phospho-D-ribosyl)glycinamide from N(1)-(5-phospho-D-ribosyl)glycinamide (formate route)
Step 1 of 1: phosphoribosylglycinamide formyltransferase 2 (EC 6.3.1.21). Genes: purT (A3L10_09805, A0A2Z2NCI8)
  N(1)-(5-phospho-beta-D-ribosyl)glycinamide + formate + ATP = N(2)-formyl-N(1)-(5-phospho-beta-D-ribosyl)glycinamide + ADP + phosphate + H(+) [RHEA:24829]

Sub-pathway: 5-amino-1-(5-phospho-D-ribosyl)imidazole from N(2)-formyl-N(1)-(5-phospho-D-ribosyl)glycinamide
Step 1 of 2: phosphoribosylformylglycinamidine synthase (EC 6.3.5.3). Genes: purS (A3L10_09825, A0A2Z2N4W4), purL (A3L10_09835, A0A2Z2N7A6)
  N(2)-formyl-N(1)-(5-phospho-beta-D-ribosyl)glycinamide + L-glutamine + ATP + H2O = 2-formamido-N(1)-(5-O-phospho-beta-D-ribosyl)acetamidine + L-glutamate + ADP + phosphate + H(+) [RHEA:17129]
Step 1 of 2: phosphoribosylformylglycinamidine synthase (EC 6.3.5.3); glutaminase (EC 3.5.1.2). Genes: purQ (A3L10_09830, A0A2Z2N0R1)
  N(2)-formyl-N(1)-(5-phospho-beta-D-ribosyl)glycinamide + L-glutamine + ATP + H2O = 2-formamido-N(1)-(5-O-phospho-beta-D-ribosyl)acetamidine + L-glutamate + ADP + phosphate + H(+) [RHEA:17129]
  L-glutamine + H2O = L-glutamate + NH4(+) [RHEA:15889]
Step 2 of 2: phosphoribosylformylglycinamidine cyclo-ligase (EC 6.3.3.1). Genes: purM (A3L10_09800, A0A2Z2N024)
  2-formamido-N(1)-(5-O-phospho-beta-D-ribosyl)acetamidine + ATP = 5-amino-1-(5-phospho-beta-D-ribosyl)imidazole + ADP + phosphate + H(+) [RHEA:23032]

Sub-pathway: 5-amino-1-(5-phospho-D-ribosyl)imidazole-4-carboxylate from 5-amino-1-(5-phospho-D-ribosyl)imidazole (N5-CAIR route)
Step 2 of 2: 5-(carboxyamino)imidazole ribonucleotide mutase (EC 5.4.99.18). Genes: purE (A3L10_09810, A0A2Z2N325)
  5-carboxyamino-1-(5-phospho-D-ribosyl)imidazole + H(+) = 5-amino-1-(5-phospho-D-ribosyl)imidazole-4-carboxylate [RHEA:13193]

Sub-pathway: 5-amino-1-(5-phospho-D-ribosyl)imidazole-4-carboxamide from 5-amino-1-(5-phospho-D-ribosyl)imidazole-4-carboxylate
Step 1 of 2: phosphoribosylaminoimidazolesuccinocarboxamide synthase (EC 6.3.2.6). Genes: purC (A3L10_09795, A0A2Z2N1N1)
  5-amino-1-(5-phospho-D-ribosyl)imidazole-4-carboxylate + L-aspartate + ATP = (2S)-2-[5-amino-1-(5-phospho-beta-D-ribosyl)imidazole-4-carboxamido]succinate + ADP + phosphate + 2 H(+) [RHEA:22628]
Step 2 of 2: adenylosuccinate lyase (EC 4.3.2.2). Genes: A3L10_01265 (A0A2Z2MYT5)
  N(6)-(1,2-dicarboxyethyl)-AMP = fumarate + AMP [RHEA:16853]
  (2S)-2-[5-amino-1-(5-phospho-beta-D-ribosyl)imidazole-4-carboxamido]succinate = 5-amino-1-(5-phospho-beta-D-ribosyl)imidazole-4-carboxamide + fumarate [RHEA:23920]

Sub-pathway: 5-formamido-1-(5-phospho-D-ribosyl)imidazole-4-carboxamide from 5-amino-1-(5-phospho-D-ribosyl)imidazole-4-carboxamide (formate route)
Step 1 of 1: formate--phosphoribosylaminoimidazolecarboxamide ligase (EC 6.3.4.23). Genes: purP (A3L10_09840, A0A2Z2N4B2)
  5-amino-1-(5-phospho-beta-D-ribosyl)imidazole-4-carboxamide + formate + ATP = 5-formamido-1-(5-phospho-D-ribosyl)imidazole-4-carboxamide + ADP + phosphate [RHEA:24836]
